Organism: Pisum sativum
Source: MapMan bin assignment (PLAZA 5.0)

Genes assigned to this bin (1):
- Psat2g015280

MapMan bin: Photosynthesis > photophosphorylation > photosystem II > photosynthetic acclimation > non-photochemical quenching (NPQ) > qH-type antenna quenching > NPQ-regulatory lipocalin (LCNP)
Identifier: 1.1.1.5.3.2.1
Parent bin: Photosynthesis > photophosphorylation > photosystem II > photosynthetic acclimation > non-photochemical quenching (NPQ) > qH-type antenna quenching
